A KEGG organism pathway
Organism: Algibacter luteus (Prokaryotes > Bacteria > Bacteroidota > Algibacter)
Projected from a reference pathway through KEGG orthologs, so not all of it need apply to this organism.
Only part of this genome's gene assignments is listed here.

Reaction sequence 1
1) Pantothenate => D-4'-Phosphopantothenate. ATP + Pantothenate <=> ADP + D-4'-Phosphopantothenate (R03018, EC 2.7.1.33). Catalysed by type III pantothenate kinase: O5O44_13705.
2) D-4'-Phosphopantothenate => (R)-4'-Phosphopantothenoyl-L-cysteine. CTP + D-4'-Phosphopantothenate + L-Cysteine <=> CMP + Diphosphate + (R)-4'-Phosphopantothenoyl-L-cysteine (R04231, EC 6.3.2.5). Catalysed by phosphopantothenoylcysteine decarboxylase / phosphopantothenate---cysteine ligase: coaBC (O5O44_07805).
3) (R)-4'-Phosphopantothenoyl-L-cysteine => Pantetheine 4'-phosphate. (R)-4'-Phosphopantothenoyl-L-cysteine <=> Pantetheine 4'-phosphate + CO2 (R03269, EC 4.1.1.36). Catalysed by phosphopantothenoylcysteine decarboxylase / phosphopantothenate---cysteine ligase: coaBC.
4) Pantetheine 4'-phosphate <=> Dephospho-CoA. ATP + Pantetheine 4'-phosphate <=> Diphosphate + Dephospho-CoA (R03035, EC 2.7.7.3). Catalysed by pantetheine-phosphate adenylyltransferase: coaD (O5O44_12985).
5) Dephospho-CoA => CoA. ATP + Dephospho-CoA <=> ADP + CoA (R00130, EC 2.7.1.24). Catalysed by dephospho-CoA kinase: coaE (O5O44_07835).

Reaction sequence 2 (genes listed for only part of it)
1) L-Valine <=> 3-Methyl-2-oxobutanoic acid. L-Valine + 2-Oxoglutarate <=> 3-Methyl-2-oxobutanoic acid + L-Glutamate (R01214, EC 2.6.1.42). Catalysed by branched-chain amino acid aminotransferase: O5O44_06375, O5O44_07565.
2) 3-Methyl-2-oxobutanoic acid => 2-Dehydropantoate. 5,10-Methylenetetrahydrofolate + 3-Methyl-2-oxobutanoic acid + H2O <=> Tetrahydrofolate + 2-Dehydropantoate (R01226, EC 2.1.2.11). Catalysed by 3-methyl-2-oxobutanoate hydroxymethyltransferase: panB (O5O44_10575).
3) 2-Dehydropantoate <=> (R)-Pantoate. Reaction R02472.
4) New starting compound: L-Aspartate => beta-Alanine. L-Aspartate <=> beta-Alanine + CO2 (R00489, EC 4.1.1.11). Catalysed by aspartate 1-decarboxylase: O5O44_02425.
5) (R)-Pantoate + beta-Alanine => Pantothenate. ATP + (R)-Pantoate + beta-Alanine <=> AMP + Diphosphate + Pantothenate (R02473, EC 6.3.2.1). Catalysed by pantoate--beta-alanine ligase: panC (O5O44_02420).

Further reactions
  3-Aminopropanal => beta-Alanine. 3-Aminopropanal + NAD+ + H2O <=> beta-Alanine + NADH + H+ (R00904, EC 1.2.1.3). Catalysed by aldehyde dehydrogenase (NAD+): O5O44_10590.
  Acyl-carrier protein => Pantetheine 4'-phosphate + Apo-[acyl-carrier protein]. Acyl-carrier protein + H2O <=> Pantetheine 4'-phosphate + Apo-[acyl-carrier protein] (R01623, EC 3.1.4.14). Catalysed by acyl carrier protein phosphodiesterase: O5O44_10250.
  Pyruvate => (S)-2-Acetolactate. (S)-2-Acetolactate + CO2 <=> 2 Pyruvate (R00226, EC 2.2.1.6). Catalysed by acetolactate synthase I/II/III large subunit: ilvB (O5O44_15900); acetolactate synthase I/III small subunit: ilvN (O5O44_15895).
  (S)-2-Acetolactate => (R)-2,3-Dihydroxy-3-methylbutanoate. (R)-2,3-Dihydroxy-3-methylbutanoate + NADP+ <=> (S)-2-Acetolactate + NADPH + H+ (R04439, EC 1.1.1.86). Catalysed by ketol-acid reductoisomerase: ilvC (O5O44_15890).
  (R)-2,3-Dihydroxy-3-methylbutanoate => 3-Methyl-2-oxobutanoic acid. (R)-2,3-Dihydroxy-3-methylbutanoate <=> 3-Methyl-2-oxobutanoic acid + H2O (R04441, EC 4.2.1.9). Catalysed by dihydroxy-acid dehydratase: ilvD (O5O44_15905).
  Pantetheine => Pantetheine 4'-phosphate. ATP + Pantetheine <=> ADP + Pantetheine 4'-phosphate (R02971, EC 2.7.1.33). Catalysed by type III pantothenate kinase: O5O44_13705.
  N-((R)-Pantothenoyl)-L-cysteine => (R)-4'-Phosphopantothenoyl-L-cysteine. ATP + N-((R)-Pantothenoyl)-L-cysteine <=> ADP + (R)-4'-Phosphopantothenoyl-L-cysteine (R04391, EC 2.7.1.33). Catalysed by type III pantothenate kinase: O5O44_13705.

The pathway described above: Pantothenate and CoA biosynthesis - Algibacter luteus
KEGG pathway alut00770
Class: Metabolism > Metabolism of cofactors and vitamins

Modules complete in this genome
  Valine/isoleucine biosynthesis, pyruvate => valine / 2-oxobutanoate => isoleucine (M00019)
  Coenzyme A biosynthesis, pantothenate => CoA (M00120)
